Tetrahydrofolate interconversion in Chimaeribacter arupi

Class: One-carbon metabolism. Proteins placed by automatic annotation (unreviewed entries).

Member: glycine hydroxymethyltransferase (EC 2.1.2.1). Genes: glyA (CYR34_09070, A0A2N5ENW2)
  (6R)-5,10-methylene-5,6,7,8-tetrahydrofolate + glycine + H2O = (6S)-5,6,7,8-tetrahydrofolate + L-serine [RHEA:15481]
Member: methylenetetrahydrofolate reductase (NADH) (EC 1.5.1.54); methylenetetrahydrofolate reductase [NAD(P)H] (EC 1.5.1.20). Genes: metF (CYR34_13825, A0A2N5EL13)
  (6S)-5-methyl-5,6,7,8-tetrahydrofolate + NAD(+) = (6R)-5,10-methylene-5,6,7,8-tetrahydrofolate + NADH + H(+) [RHEA:19821]
Member: methenyltetrahydrofolate cyclohydrolase (EC 3.5.4.9); methylenetetrahydrofolate dehydrogenase (NADP(+)) (EC 1.5.1.5). Genes: folD (CYR34_06230, A0A2N5EQH2)
  (6R)-5,10-methenyltetrahydrofolate + H2O = (6R)-10-formyltetrahydrofolate + H(+) [RHEA:23700]
  (6R)-5,10-methylene-5,6,7,8-tetrahydrofolate + NADP(+) = (6R)-5,10-methenyltetrahydrofolate + NADPH [RHEA:22812]
